Polypeptide chain elongation in Rhodobacter ferrooxidans

Class: Protein biosynthesis. Proteins placed by automatic annotation (unreviewed entries).

Other members. Genes: efp (Rsw2DRAFT_0285, C8RWV7), efp (Rsw2DRAFT_1015, C8RYY7)
